Pectin degradation in Bipolaris zeicola 26-R-13

Class: Glycan metabolism. Proteins placed by automatic annotation (unreviewed entries).

Sub-pathway: 2-dehydro-3-deoxy-D-gluconate from pectin
Step 1 of 5: pectinesterase (EC 3.1.1.11). Genes: COCCADRAFT_89705 (W6Y870), COCCADRAFT_24390 (W6YDL3)
  [(1->4)-alpha-D-galacturonosyl methyl ester](n) + n H2O = [(1->4)-alpha-D-galacturonosyl](n) + n methanol + n H(+) [RHEA:22380]

Not placed at a step:
Other members. Genes: COCCADRAFT_94352 (W6Y306)
